L-threonine degradation via propanoate pathway in Monoglobus pectinilyticus

Class: Amino-acid degradation. Proteins placed by automatic annotation (unreviewed entries).

Sub-pathway: propanoate from L-threonine
Step 1 of 4: threonine ammonia-lyase (EC 4.3.1.19). Genes: B9O19_00666 (A0A2K9P202)
  L-threonine = 2-oxobutanoate + NH4(+) [RHEA:22108]
